Organism: Rosa chinensis
Source: RchinensisCyc enzyme list, placed on PMN pathways by enzyme name (computationally predicted pathway/genome database)

Reactions in order:
1. β-L-arabinopyranose + ATP => β-L-arabinose 1-phosphate + ADP + H+ (EC 2.7.1.46)
   enzyme: arabinose kinase, encoded by RcHm_v2.0_Chr6g0305421
2. H+ + β-L-arabinose 1-phosphate + UTP => UDP-β-L-arabinopyranose + diphosphate (EC 2.7.7.37)
   no enzyme is linked to this step in the database

Genes (1): RcHm_v2.0_Chr6g0305421

Pathway name: UDP-β-L-arabinose biosynthesis II (from β-L-arabinose)

Identifier: PWY-82
Synonyms: UDP-L-arabinose biosynthesis (salvage pathway)
Pathway class: UDP-sugar Biosynthesis
Evidence in the reference record: experimental
References: PMID 14426659, 10517829, 15326166

Summary (from the reference record of this pathway):
General Information: L-Arabinose, the 4-epimer of D-xylose, is a monosaccharide found primarily in plants. It is mainly present in cell wall polymers such as pectic (rhamnogalacturonan I, rhamnogalacturonan II) and hemicellulosic (xylan, xyloglucan) components, as well as in the glycosyl-moieties of proteins such as arabinogalactan proteins and extensions [PMID 10517829, 10640355]. Although little is known of the incorporation of arabinose into these polymers or the contribution of the arabinosyl-substituents to the functions of the wall polymers, it has been demonstrated that arabinose-containing polymers are derived from UDP-L-arabinose, the activated sugar used by arabinosyltransferases. The formation of UDP-L-arabinose occurs via two routes: a) a salvage pathway leading to the formation of UDP-L-arabinose from free arabinose (this pathway), and b) a de novo synthesis route involving the epimerisation of UDP-D-xylose by a UDP-D-xylose 4-epimerase (UDP-β-L-arabinose biosynthesis I (from UDP-α-D-xylose)). In plants, the primary role of the sugar salvage pathways is presumed to be in the recycling of sugars derived from the turnover of macromolecules such as polysaccharides, galactolipids and proteoglycans, which have sugar components. Key Notes on the Enzymes: Numerous bacterial, fungal, and mammalian sugar kinase genes have been isolated and have led to the identification of three evolutionarily distinct gene families: hexokinase, ribokinase and galactokinase families. In plants, few enzymes of the galactokinase have been described: both galactokinase and arabinokinase activities have been reported in cell-free preparations from seedlings of Phaseolus aureus [PMID 14426659, 165743]; additionally, the Arabidopsis thaliana ARA1 gene encoding an arabinose kinase (its activity was detected in crude extracts) has been cloned. The formation of UDP-L-arabinose at the end of the salvage pathway is achieved by a UDP-L-arabinose pyrophosphorylase. An enzyme with such activity has been purified from pea sprouts. This enzyme (USP for 'UDP-sugar pyrophosphorylase') was shown to have a broad range of monosaccharide substrates [PMID 15326166]. Important Note: In cell wall the majority of arabinose is in a furanose, not pyranose, configuration.
